MMAB: predicted functional interactions
Reactome functional interaction network. Organism: Homo sapiens.

MMAB has a predicted functional interaction (classifier score) with MMAA (0.88).